DTDP-L-rhamnose biosynthesis in Mucilaginibacter gotjawali

Class: Carbohydrate biosynthesis. Proteins placed by automatic annotation (unreviewed entries).

Member: dTDP-4-dehydrorhamnose 3,5-epimerase (EC 5.1.3.13). Genes: rfbC (MgSA37_03572, A0A110B407)
  dTDP-4-dehydro-6-deoxy-alpha-D-glucose = dTDP-4-dehydro-beta-L-rhamnose [RHEA:16969]
Member: dTDP-4-dehydrorhamnose reductase (EC 1.1.1.133). Genes: rmlD (MgSA37_03551, A0A0X8X5A6)
  dTDP-beta-L-rhamnose + NADP(+) = dTDP-4-dehydro-beta-L-rhamnose + NADPH + H(+) [RHEA:21796]
Other members. Genes: FHS11_003946 (A0A839SJA6), FHS11_003927 (A0A839SJL2)
